Entner-Doudoroff pathway in Marivita geojedonensis

Class: Carbohydrate metabolism. Proteins placed by automatic annotation (unreviewed entries).

Member: phosphogluconate dehydratase (EC 4.2.1.12). Genes: edd (MGEO_10945, A0A1X4NKD0)
  6-phospho-D-gluconate = 2-dehydro-3-deoxy-6-phospho-D-gluconate + H2O [RHEA:17277]
